# Carbohydrate metabolism > nucleotide sugar biosynthesis > UDP-D-xylose biosynthesis > UDP-D-apiose / UPD-D-xylose synthetase

Organism: Glycine max
Source: MapMan bin assignment (PLAZA 5.0)

Genes assigned to this bin (5):
- LOC100790039 (UDP-D-apiose/UDP-D-xylose synthase 2)
- LOC100792879 (UDP-D-apiose/UDP-D-xylose synthase 2)
- LOC100811095 (UDP-D-apiose/UDP-D-xylose synthase 2)
- LOC100814699 (UDP-D-apiose/UDP-D-xylose synthase 2)
- LOC102667779 (UDP-D-apiose/UDP-D-xylose synthase 2)

Identifier: 3.13.5.2
Parent bin: Carbohydrate metabolism > nucleotide sugar biosynthesis > UDP-D-xylose biosynthesis
